Pathway: Arginine and proline metabolism - Poecilia reticulata (guppy)
KEGG pathway pret00330
Organism: Poecilia reticulata (guppy) (Eukaryotes > Animals > Fishes > other Teleostei)
Genes are placed on KEGG's reference pathway by orthology. The organism may not use every step.
Class: Metabolism > Amino acid metabolism

Proline metabolism (module M00972, complete in this genome):
1) L-Ornithine <=> L-Glutamate 5-semialdehyde. L-Ornithine + 2-Oxoglutarate <=> L-Glutamate 5-semialdehyde + L-Glutamate (R00667, EC 2.6.1.13). Catalysed by ornithine--oxo-acid transaminase: oat (103481575).
2) L-Glutamate 5-semialdehyde <=> (S)-1-Pyrroline-5-carboxylate. L-Glutamate 5-semialdehyde <=> (S)-1-Pyrroline-5-carboxylate + H2O (R03314). Non-enzymatic.
3) (S)-1-Pyrroline-5-carboxylate <=> L-Proline. L-Proline + NAD+ <=> (S)-1-Pyrroline-5-carboxylate + NADH + H+ (R01248, EC 1.5.1.2). Catalysed by pyrroline-5-carboxylate reductase: pycr3 (103463383), pycr1b (103465458), pycr1a (103468854). Alternatively: L-Proline + NADP+ <=> (S)-1-Pyrroline-5-carboxylate + NADPH + H+ (R01251, EC 1.5.1.2). Catalysed by pyrroline-5-carboxylate reductase: pycr3, pycr1b, pycr1a.
4) L-Proline => (S)-1-Pyrroline-5-carboxylate. L-Proline + Quinone <=> (S)-1-Pyrroline-5-carboxylate + Hydroquinone (R01253, EC 1.5.5.2). Catalysed by proline dehydrogenase: prodhb (103469886), prodha (103473756).

Creatine pathway (module M00047, complete in this genome):
1) L-Arginine <=> Guanidinoacetate. L-Arginine + Glycine <=> L-Ornithine + Guanidinoacetate (R00565, EC 2.1.4.1). Catalysed by glycine amidinotransferase: gatm (103462051).
2) Guanidinoacetate => Creatine. S-Adenosyl-L-methionine + Guanidinoacetate <=> S-Adenosyl-L-homocysteine + Creatine (R01883, EC 2.1.1.2). Catalysed by guanidinoacetate N-methyltransferase: gamt (103463348).
3) Creatine => Phosphocreatine. ATP + Creatine <=> ADP + Phosphocreatine (R01881, EC 2.7.3.2). Catalysed by creatine kinase: 103457118, ckba (103458142), 103465691, ckmt2 (103470075), ckmt2a (103473497); creatine kinase M-type: ckmb (103475166), ckma (103476197).
4) Phosphocreatine => Creatinine. Phosphocreatine <=> Creatinine + Orthophosphate (R07420). Non-enzymatic.

Proline biosynthesis, glutamate => proline (module M00015, complete in this genome):
1) L-Glutamate => L-Glutamyl 5-phosphate. ATP + L-Glutamate <=> ADP + L-Glutamyl 5-phosphate (R00239, EC 2.7.2.11). Catalysed by delta-1-pyrroline-5-carboxylate synthetase: 103477291, aldh18a1 (103481426).
2) L-Glutamyl 5-phosphate => L-Glutamate 5-semialdehyde. L-Glutamate 5-semialdehyde + Orthophosphate + NADP+ <=> L-Glutamyl 5-phosphate + NADPH + H+ (R03313, EC 1.2.1.41). Catalysed by delta-1-pyrroline-5-carboxylate synthetase: 103477291, aldh18a1.
3) L-Glutamate 5-semialdehyde <=> (S)-1-Pyrroline-5-carboxylate. L-Glutamate 5-semialdehyde <=> (S)-1-Pyrroline-5-carboxylate + H2O (R03314). Non-enzymatic.
4) (S)-1-Pyrroline-5-carboxylate <=> L-Proline. Reaction R01251 (pycr3, pycr1b, pycr1a), as in step 3 of module M00972.

Polyamine biosynthesis, arginine => ornithine => putrescine (module M00134, complete in this genome):
1) L-Arginine => L-Ornithine. L-Arginine + H2O <=> L-Ornithine + Urea (R00551, EC 3.5.3.1). Catalysed by arginase: arg2 (103458236), arg1 (103481893).
2) L-Ornithine => Putrescine. L-Ornithine <=> Putrescine + CO2 (R00670, EC 4.1.1.17). Catalysed by ornithine decarboxylase: odc1 (103458676).

GABA biosynthesis, eukaryotes, putrescine => GABA (module M00135, complete in this genome):
1) Putrescine => N-Acetylputrescine. Reaction R01156. No gene is listed for this step.
2) N-Acetylputrescine => N4-Acetylaminobutanal. N-Acetylputrescine + H2O + Oxygen <=> N4-Acetylaminobutanal + Ammonia + Hydrogen peroxide (R04025, EC 1.4.3.4). Catalysed by monoamine oxidase: 103474005, maoa (103481637).
3) N4-Acetylaminobutanal => 4-Acetamidobutanoate. N4-Acetylaminobutanal + NAD+ + H2O <=> 4-Acetamidobutanoate + NADH + H+ (R05050, EC 1.2.1.3). Catalysed by aldehyde dehydrogenase (NAD+): aldh16a1 (103468307), 103474340, aldh3a2b (103475651), aldh2 (103478788); aldehyde dehydrogenase family 9 member A1: aldh9a1a.1 (103463999), aldh9a1b (103479006); aldehyde dehydrogenase family 7 member A1: aldh7a1 (103464136).
4) 4-Acetamidobutanoate => 4-Aminobutanoate. Reaction R01987. No gene is listed for this step.

Polyamine biosynthesis, arginine => agmatine => putrescine => spermidine (module M00133, partly present):
1) L-Arginine => Agmatine. Reaction R00566. No gene is listed for this step.
2) Agmatine => Putrescine. Reaction R01157. No gene is listed for this step.
3) New starting compound: S-Adenosyl-L-methionine => S-Adenosylmethioninamine. S-Adenosyl-L-methionine + H+ <=> S-Adenosylmethioninamine + CO2 (R00178, EC 4.1.1.50). Catalysed by S-adenosylmethionine decarboxylase: amd1 (103458016).
4) S-Adenosylmethioninamine + Putrescine => Spermidine. S-Adenosylmethioninamine + Putrescine <=> 5'-Methylthioadenosine + Spermidine (R01920, EC 2.5.1.16). Catalysed by spermidine synthase: srm (103467231).

Further reactions:
  L-Glutamate 5-semialdehyde => L-Glutamate. L-Glutamate 5-semialdehyde + NADP+ + H2O <=> L-Glutamate + NADPH + H+ (R13148, EC 1.2.1.88). Catalysed by 1-pyrroline-5-carboxylate dehydrogenase: aldh4a1 (103464248).
  L-Arginine => N(omega)-Hydroxyarginine. L-Arginine + Oxygen + NADPH + H+ <=> N(omega)-Hydroxyarginine + NADP+ + H2O (R00558, EC 1.14.13.39). Catalysed by nitric-oxide synthase, brain: nos1 (103469871).
  N(omega)-Hydroxyarginine => Nitric oxide. NADPH + 2 N(omega)-Hydroxyarginine + 2 Oxygen + H+ <=> NADP+ + 2 Nitric oxide + 2 L-Citrulline + 2 H2O (R00111, EC 1.14.13.39). Catalysed by nitric-oxide synthase, brain: nos1.
  4-Guanidinobutanoate <=> 4-Aminobutanoate. 4-Guanidinobutanoate + H2O <=> 4-Aminobutanoate + Urea (R01990, EC 3.5.3.7). Catalysed by taurocyamine/4-guanidinobutanoate/3-guanidinopropanoate hydrolase: agmat (103467816).
  4-Aminobutanoate => 4-Guanidinobutanoate. L-Arginine + 4-Aminobutanoate <=> L-Ornithine + 4-Guanidinobutanoate (R01989, EC 2.1.4.1). Catalysed by glycine amidinotransferase: gatm.
  4-Aminobutanoate => Homocarnosine. Homocarnosine + H2O <=> 4-Aminobutanoate + L-Histidine (R01992, EC 3.4.13.18). Catalysed by cytosolic nonspecific dipeptidase: 103472482, cndp2 (103472483).
  Putrescine => 4-Aminobutyraldehyde. Putrescine + Oxygen + H2O <=> 4-Aminobutyraldehyde + Ammonia + Hydrogen peroxide (R01151, EC 1.4.3.22). Catalysed by diamine oxidase: aoc1 (103482350).
  4-Aminobutyraldehyde => 4-Aminobutanoate. 4-Aminobutyraldehyde + NADP+ + H2O <=> 4-Aminobutanoate + NADPH + H+ (R01986, EC 1.2.1.3). Catalysed by aldehyde dehydrogenase (NAD+): aldh16a1, 103474340, aldh3a2b, aldh2; aldehyde dehydrogenase family 9 member A1: aldh9a1a.1, aldh9a1b; aldehyde dehydrogenase family 7 member A1: aldh7a1.
  4-Aminobutyraldehyde => 4-Aminobutanoate. 4-Aminobutyraldehyde + NAD+ + H2O <=> 4-Aminobutanoate + NADH + H+ (R02549, EC 1.2.1.3). Catalysed by aldehyde dehydrogenase (NAD+): aldh16a1, 103474340, aldh3a2b, aldh2; aldehyde dehydrogenase family 9 member A1: aldh9a1a.1, aldh9a1b; aldehyde dehydrogenase family 7 member A1: aldh7a1.
  Putrescine => N-Acetylputrescine. Acetyl-CoA + Putrescine <=> CoA + N-Acetylputrescine (R01154, EC 2.3.1.57). Catalysed by diamine N-acetyltransferase: sat1 (103456993), 103475420, sat2b (103475794), sat2 (103480524).
  S-Adenosylmethioninamine + Spermidine => Spermine. S-Adenosylmethioninamine + Spermidine <=> 5'-Methylthioadenosine + Spermine (R02869, EC 2.5.1.22). Catalysed by spermine synthase: sms (103475438).
  Spermine => Spermidine. Spermine + Oxygen + H2O <=> Spermidine + 3-Aminopropanal + Hydrogen peroxide (R09076, EC 1.5.3.16). Catalysed by spermine oxidase: smox (103466331).
  L-Glutamate 5-semialdehyde => L-Glutamate. L-Glutamate 5-semialdehyde + NAD+ + H2O <=> L-Glutamate + NADH + H+ (R00245, EC 1.2.1.88). Catalysed by 1-pyrroline-5-carboxylate dehydrogenase: aldh4a1.
  (S)-1-Pyrroline-5-carboxylate => L-Glutamate. (S)-1-Pyrroline-5-carboxylate + NAD+ + 2 H2O <=> L-Glutamate + NADH + H+ (R00707, EC 1.2.1.88). Catalysed by 1-pyrroline-5-carboxylate dehydrogenase: aldh4a1.
  L-Proline => Hydroxyproline. L-Proline + 2-Oxoglutarate + Oxygen <=> Hydroxyproline + Succinate + CO2 (R01252, EC 1.14.11.2). Catalysed by prolyl 4-hydroxylase: p4ha3 (103474134), p4ha2 (103475341), p4ha1b (103476714), 103481891.
  Hydroxyproline => L-1-Pyrroline-3-hydroxy-5-carboxylate. Hydroxyproline + Quinone <=> L-1-Pyrroline-3-hydroxy-5-carboxylate + Hydroquinone (R03295, EC 1.5.5.3). Catalysed by hydroxyproline dehydrogenase: prodh2 (103481397).
  L-1-Pyrroline-3-hydroxy-5-carboxylate => Hydroxyproline. Hydroxyproline + NAD+ <=> L-1-Pyrroline-3-hydroxy-5-carboxylate + NADH + H+ (R03291, EC 1.5.1.2). Catalysed by pyrroline-5-carboxylate reductase: pycr3, pycr1b, pycr1a.
  L-1-Pyrroline-3-hydroxy-5-carboxylate => Hydroxyproline. Hydroxyproline + NADP+ <=> L-1-Pyrroline-3-hydroxy-5-carboxylate + NADPH + H+ (R03293, EC 1.5.1.2). Catalysed by pyrroline-5-carboxylate reductase: pycr3, pycr1b, pycr1a.
  L-4-Hydroxyglutamate semialdehyde => L-erythro-4-Hydroxyglutamate. L-erythro-4-Hydroxyglutamate + NADH + H+ <=> L-4-Hydroxyglutamate semialdehyde + NAD+ + H2O (R05051, EC 1.2.1.88). Catalysed by 1-pyrroline-5-carboxylate dehydrogenase: aldh4a1.
  L-erythro-4-Hydroxyglutamate => (4R)-4-Hydroxy-2-oxoglutarate. L-erythro-4-Hydroxyglutamate + 2-Oxoglutarate <=> (4R)-4-Hydroxy-2-oxoglutarate + L-Glutamate (R05052, EC 2.6.1.1). Catalysed by aspartate aminotransferase, cytoplasmic: 103470098, got1 (103476907); aspartate aminotransferase, mitochondrial: got2 (103461102).
  (4R)-4-Hydroxy-2-oxoglutarate => Glyoxylate + Pyruvate. (4R)-4-Hydroxy-2-oxoglutarate <=> Pyruvate + Glyoxylate (R00471, EC 4.1.3.16). Catalysed by 4-hydroxy-2-oxoglutarate aldolase: hoga1 (103470116).
  L-1-Pyrroline-3-hydroxy-5-carboxylate => L-erythro-4-Hydroxyglutamate. L-1-Pyrroline-3-hydroxy-5-carboxylate + NAD+ + 2 H2O <=> L-erythro-4-Hydroxyglutamate + NADH + H+ (R04444, EC 1.2.1.88). Catalysed by 1-pyrroline-5-carboxylate dehydrogenase: aldh4a1.
  L-1-Pyrroline-3-hydroxy-5-carboxylate => L-erythro-4-Hydroxyglutamate. L-1-Pyrroline-3-hydroxy-5-carboxylate + NADP+ + 2 H2O <=> L-erythro-4-Hydroxyglutamate + NADPH + H+ (R04445, EC 1.2.1.88). Catalysed by 1-pyrroline-5-carboxylate dehydrogenase: aldh4a1.
  D-Proline => 1-Pyrroline-2-carboxylate. D-Proline + Oxygen <=> 1-Pyrroline-2-carboxylate + Hydrogen peroxide (R02894, EC 1.4.3.3). Catalysed by D-amino-acid oxidase: dao (103470317).
  Peptide => L-Proline. Peptide + H2O <=> L-Proline + Peptide (R00135, EC 3.4.11.5). Catalysed by cytosol aminopeptidase: lap3 (103460246).
  trans-3-Hydroxy-L-proline => 1-Pyrroline-2-carboxylate. trans-3-Hydroxy-L-proline <=> 1-Pyrroline-2-carboxylate + H2O (R04374, EC 4.2.1.77). Catalysed by trans-L-3-hydroxyproline dehydratase: l3hypdh (103457582).

Modules complete in this genome:
  Polyamine biosynthesis, arginine => ornithine => putrescine (M00134)
  GABA biosynthesis, eukaryotes, putrescine => GABA (M00135)
  Creatine pathway (M00047)
  Proline biosynthesis, glutamate => proline (M00015)
  Proline degradation, proline => glutamate (M00970)
  Proline metabolism (M00972)
